Pathway: Styrene degradation - Bacillus tequilensis
KEGG pathway bteq00643
Organism: Bacillus tequilensis (Prokaryotes > Bacteria > Bacilli > Bacillus)
Projected from a reference pathway through KEGG orthologs, so not all of it need apply to this organism.
Only part of this genome's gene assignments is listed here.
Class: Metabolism > Xenobiotics biodegradation and metabolism

## Reactions
- 3-Vinylcatechol => 2-Hydroxy-6-oxoocta-2,4,7-trienoate. 3-Vinylcatechol + Oxygen <=> 2-Hydroxy-6-oxoocta-2,4,7-trienoate (R05404, EC 1.13.11.2). Catalysed by catechol 2,3-dioxygenase: G4P54_04335.
